A KEGG organism pathway
Organism: Corynebacterium comes (Prokaryotes > Bacteria > Actinomycetota > Corynebacterium)
Derived from the reference map by orthology, which does not show that the pathway is active here.

Reactions:
  Phosphatidate => CDP-diacylglycerol. CTP + Phosphatidate <=> Diphosphate + CDP-diacylglycerol (R01799, EC 2.7.7.41). Catalysed by phosphatidate cytidylyltransferase: cdsA (CETAM_08215).
  sn-Glycero-3-phosphocholine => sn-Glycerol 3-phosphate + Choline. sn-Glycero-3-phosphocholine + H2O <=> Choline + sn-Glycerol 3-phosphate (R01030, EC 3.1.4.46). Catalysed by glycerophosphoryl diester phosphodiesterase: glpQ1 (CETAM_12560).
  sn-Glycerol 3-phosphate <=> Glycerone phosphate. sn-Glycerol 3-phosphate + NAD+ <=> Glycerone phosphate + NADH + H+ (R00842, EC 1.1.1.94). Catalysed by glycerol-3-phosphate dehydrogenase (NAD(P)+): gpsA (CETAM_05920).
  1-Acyl-sn-glycerol 3-phosphate => Phosphatidate. Phosphatidate + CoA <=> 1-Acyl-sn-glycerol 3-phosphate + Acyl-CoA (R02241, EC 2.3.1.51). Catalysed by 1-acyl-sn-glycerol-3-phosphate acyltransferase: plsC1 (CETAM_08855).
  sn-Glycerol 3-phosphate <=> Glycerone phosphate. sn-Glycerol 3-phosphate + NADP+ <=> Glycerone phosphate + NADPH + H+ (R00844, EC 1.1.1.94). Catalysed by glycerol-3-phosphate dehydrogenase (NAD(P)+): gpsA.
  sn-Glycerol 3-phosphate <=> Glycerone phosphate. sn-Glycerol 3-phosphate + FAD <=> Glycerone phosphate + FADH2 (R00848, EC 1.1.5.3). Catalysed by glycerol-3-phosphate dehydrogenase: glpD (CETAM_07325).
  sn-Glycero-3-phosphoethanolamine => Ethanolamine + sn-Glycerol 3-phosphate. sn-Glycero-3-phosphoethanolamine + H2O <=> Ethanolamine + sn-Glycerol 3-phosphate (R01470, EC 3.1.4.46). Catalysed by glycerophosphoryl diester phosphodiesterase: glpQ1.
  CDP-diacylglycerol => Phosphatidylglycerophosphate. CDP-diacylglycerol + sn-Glycerol 3-phosphate <=> CMP + Phosphatidylglycerophosphate (R01801, EC 2.7.8.5). Catalysed by CDP-diacylglycerol---glycerol-3-phosphate 3-phosphatidyltransferase: pgsA2 (CETAM_07960).
  Phosphatidylglycerol => Cardiolipin. 2 Phosphatidylglycerol <=> Cardiolipin + Glycerol (R07390, EC 2.7.8.-). Catalysed by cardiolipin synthase A/B: cls (CETAM_11835).

The pathway described above: Glycerophospholipid metabolism - Corynebacterium comes
KEGG pathway ccoe00564
Class: Metabolism > Lipid metabolism
